Sucrose biosynthesis in Carex littledalei

Class: Glycan biosynthesis. Proteins placed by automatic annotation (unreviewed entries).

Sub-pathway: sucrose from D-fructose 6-phosphate and UDP-alpha-D-glucose
Step 1 of 2: sucrose-phosphate synthase (EC 2.4.1.14). Genes: FCM35_KLT13931 (A0A833Q9A9), FCM35_KLT17736 (A0A833R8T8), FCM35_KLT08966 (A0A833V5N9), FCM35_KLT04893 (A0A833V994)
  beta-D-fructose 6-phosphate + UDP-alpha-D-glucose = sucrose 6(F)-phosphate + UDP + H(+) [RHEA:22172]
Step 2 of 2: sucrose-phosphate phosphatase (EC 3.1.3.24). Genes: FCM35_KLT10782 (A0A833QD02), FCM35_KLT10783 (A0A833V425)
  sucrose 6(F)-phosphate + H2O = sucrose + phosphate [RHEA:19289]
